A KEGG organism pathway
Organism: Flavobacterium sediminis (Prokaryotes > Bacteria > Bacteroidota > Flavobacterium)
The steps and any description are KEGG's general ones. This genome's genes are matched to them by orthology.
Only part of this genome's gene assignments is listed here.

Reactions:
di-trans,poly-cis-Undecaprenyl diphosphate => di-trans,poly-cis-Undecaprenyl phosphate. di-trans,poly-cis-Undecaprenyl diphosphate + H2O <=> di-trans,poly-cis-Undecaprenyl phosphate + Orthophosphate (R05627, EC 3.6.1.27). Catalysed by undecaprenyl-diphosphatase: DI487_08085; undecaprenyl-diphosphatase: DI487_09520.

Name of this pathway: Teichoic acid biosynthesis - Flavobacterium sediminis
KEGG pathway fse00552
Class: Metabolism > Glycan biosynthesis and metabolism
